A KEGG organism pathway
Organism: Mycoplasmopsis agalactiae PG2 (Prokaryotes > Bacteria > Mycoplasmatota > Mycoplasmopsis)
Genes are placed on KEGG's reference pathway by orthology. The organism may not use every step.

[Reactions]
  Nicotinate D-ribonucleotide <=> Deamino-NAD+. ATP + Nicotinate D-ribonucleotide <=> Diphosphate + Deamino-NAD+ (R03005, EC 2.7.7.18). Catalysed by nicotinate-nucleotide adenylyltransferase: nadD (MAG0750).
  Deamino-NAD+ => NAD+. ATP + Deamino-NAD+ + Ammonia <=> AMP + Diphosphate + NAD+ (R00189, EC 6.3.1.5). Catalysed by NAD+ synthase: nadE (MAG6600).
  Nicotinate D-ribonucleotide <=> Nicotinate. Nicotinate D-ribonucleotide + Diphosphate + ADP + Orthophosphate <=> Nicotinate + 5-Phospho-alpha-D-ribose 1-diphosphate + ATP + H2O + H+ (R01724, EC 6.3.4.21). Catalysed by nicotinate phosphoribosyltransferase: MAG5850.
  Nicotinate D-ribonucleoside <=> Nicotinate. Nicotinate D-ribonucleoside + Orthophosphate <=> Nicotinate + alpha-D-Ribose 1-phosphate + H+ (R02295, EC 2.4.2.1). Catalysed by purine-nucleoside phosphorylase: deoD (MAG4180), deoD (MAG5110).
  Nicotinamide D-ribonucleotide <=> NAD+. ATP + Nicotinamide D-ribonucleotide <=> Diphosphate + NAD+ (R00137, EC 2.7.7.18). Catalysed by nicotinate-nucleotide adenylyltransferase: nadD.
  Nicotinamide-beta-riboside <=> Nicotinamide. Nicotinamide-beta-riboside + Orthophosphate <=> Nicotinamide + alpha-D-Ribose 1-phosphate (R02294, EC 2.4.2.1). Catalysed by purine-nucleoside phosphorylase: deoD.

Name of this pathway: Nicotinate and nicotinamide metabolism - Mycoplasmopsis agalactiae PG2
KEGG pathway maa00760
Class: Metabolism > Metabolism of cofactors and vitamins
